Spermidine biosynthesis in Desulfosporosinus fructosivorans

Class: Amine and polyamine biosynthesis. Proteins placed by automatic annotation (unreviewed entries).

Sub-pathway: spermidine from putrescine
Step 1 of 1: spermidine synthase (EC 2.5.1.16). Genes: speE (E4K67_27680, A0A4Z0QW31)
  S-adenosyl 3-(methylsulfanyl)propylamine + putrescine = S-methyl-5'-thioadenosine + spermidine + H(+) [RHEA:12721]
